# Aminoacyl-tRNA biosynthesis - Streptococcus intermedius JTH08
KEGG pathway sie00970
Organism: Streptococcus intermedius JTH08 (Prokaryotes > Bacteria > Bacilli > Streptococcus)
Derived from the reference map by orthology, which does not show that the pathway is active here.
Class: Genetic Information Processing > Translation

[Reactions]
- L-Tyrosine => L-Tyrosyl-tRNA(Tyr). ATP + L-Tyrosine + tRNA(Tyr) <=> AMP + Diphosphate + L-Tyrosyl-tRNA(Tyr) (R02918, EC 6.1.1.1). Catalysed by tyrosyl-tRNA synthetase: tyrS (SCIM_1510).
- L-Alanine => L-Alanyl-tRNA. ATP + L-Alanine + tRNA(Ala) <=> AMP + Diphosphate + L-Alanyl-tRNA (R03038, EC 6.1.1.7). Catalysed by alanyl-tRNA synthetase: alaS (SCIM_0527).
- L-Arginine => L-Arginyl-tRNA(Arg). ATP + L-Arginine + tRNA(Arg) <=> AMP + Diphosphate + L-Arginyl-tRNA(Arg) (R03646, EC 6.1.1.19). Catalysed by arginyl-tRNA synthetase: argS (SCIM_1624).
- L-Asparagine => L-Asparaginyl-tRNA(Asn). ATP + L-Asparagine + tRNA(Asn) <=> AMP + Diphosphate + L-Asparaginyl-tRNA(Asn) (R03648, EC 6.1.1.22). Catalysed by asparaginyl-tRNA synthetase: asnS (SCIM_0806).
- L-Asparaginyl-tRNA(Asn) => L-Aspartyl-tRNA(Asn). L-Asparaginyl-tRNA(Asn) + L-Glutamate + Orthophosphate + ADP <=> L-Aspartyl-tRNA(Asn) + L-Glutamine + ATP + H2O (R04212, EC 6.3.5.6). Catalysed by aspartyl-tRNA(Asn)/glutamyl-tRNA(Gln) amidotransferase subunit A: gatA (SCIM_1279); aspartyl-tRNA(Asn)/glutamyl-tRNA(Gln) amidotransferase subunit B: gatB (SCIM_1278); aspartyl-tRNA(Asn)/glutamyl-tRNA(Gln) amidotransferase subunit C: gatC (SCIM_1280).
- L-Cysteine => L-Cysteinyl-tRNA(Cys). ATP + L-Cysteine + tRNA(Cys) <=> AMP + Diphosphate + L-Cysteinyl-tRNA(Cys) (R03650, EC 6.1.1.16). Catalysed by cysteinyl-tRNA synthetase: cysS (SCIM_1379).
- L-Glutamate => L-Glutamyl-tRNA(Gln). ATP + L-Glutamate + tRNA(Gln) <=> AMP + Diphosphate + L-Glutamyl-tRNA(Gln) (R03651, EC 6.1.1.24). Catalysed by nondiscriminating glutamyl-tRNA synthetase: gltX (SCIM_1516).
- Glutaminyl-tRNA => L-Glutamyl-tRNA(Gln). Glutaminyl-tRNA + L-Glutamate + Orthophosphate + ADP <=> L-Glutamyl-tRNA(Gln) + L-Glutamine + ATP + H2O (R03905, EC 6.3.5.7). Catalysed by aspartyl-tRNA(Asn)/glutamyl-tRNA(Gln) amidotransferase subunit A: gatA; aspartyl-tRNA(Asn)/glutamyl-tRNA(Gln) amidotransferase subunit B: gatB; aspartyl-tRNA(Asn)/glutamyl-tRNA(Gln) amidotransferase subunit C: gatC.
- Glycine => Glycyl-tRNA(Gly). ATP + Glycine + tRNA(Gly) <=> AMP + Diphosphate + Glycyl-tRNA(Gly) (R03654, EC 6.1.1.14). Catalysed by glycyl-tRNA synthetase alpha chain: glyQ (SCIM_0314); glycyl-tRNA synthetase beta chain: glyS (SCIM_0315).
- L-Histidine => L-Histidyl-tRNA(His). ATP + L-Histidine + tRNA(His) <=> AMP + Diphosphate + L-Histidyl-tRNA(His) (R03655, EC 6.1.1.21). Catalysed by histidyl-tRNA synthetase: hisS (SCIM_1637).
- L-Isoleucine => L-Isoleucyl-tRNA(Ile). ATP + L-Isoleucine + tRNA(Ile) <=> AMP + Diphosphate + L-Isoleucyl-tRNA(Ile) (R03656, EC 6.1.1.5). Catalysed by isoleucyl-tRNA synthetase: ileS (SCIM_0416).
- L-Leucine => L-Leucyl-tRNA. ATP + L-Leucine + tRNA(Leu) <=> AMP + Diphosphate + L-Leucyl-tRNA (R03657, EC 6.1.1.4). Catalysed by leucyl-tRNA synthetase: leuS (SCIM_1404).
- L-Lysine => L-Lysyl-tRNA. ATP + L-Lysine + tRNA(Lys) <=> AMP + Diphosphate + L-Lysyl-tRNA (R03658, EC 6.1.1.6). Catalysed by lysyl-tRNA synthetase, class II: lysS (SCIM_0578).
- L-Methionine => L-Methionyl-tRNA. ATP + L-Methionine + tRNA(Met) <=> AMP + Diphosphate + L-Methionyl-tRNA (R03659, EC 6.1.1.10). Catalysed by methionyl-tRNA synthetase: metS (SCIM_0454).
- L-Methionyl-tRNA + 10-Formyltetrahydrofolate <=> Tetrahydrofolate + N-Formylmethionyl-tRNA (R03940, EC 2.1.2.9). Catalysed by methionyl-tRNA formyltransferase: fmt (SCIM_0370).
- L-Phenylalanine => L-Phenylalanyl-tRNA(Phe). ATP + L-Phenylalanine + tRNA(Phe) <=> AMP + Diphosphate + L-Phenylalanyl-tRNA(Phe) (R03660, EC 6.1.1.20). Catalysed by phenylalanyl-tRNA synthetase alpha chain: pheS (SCIM_1081); phenylalanyl-tRNA synthetase beta chain: pheT (SCIM_1079).
- L-Proline => L-Prolyl-tRNA(Pro). ATP + L-Proline + tRNA(Pro) <=> AMP + Diphosphate + L-Prolyl-tRNA(Pro) (R03661, EC 6.1.1.15). Catalysed by prolyl-tRNA synthetase: SCIM_1474.
- L-Serine => L-Seryl-tRNA(Ser). ATP + L-Serine + tRNA(Ser) <=> AMP + Diphosphate + L-Seryl-tRNA(Ser) (R03662, EC 6.1.1.11). Catalysed by seryl-tRNA synthetase: serS (SCIM_0284).
- L-Threonine => L-Threonyl-tRNA(Thr). ATP + L-Threonine + tRNA(Thr) <=> AMP + Diphosphate + L-Threonyl-tRNA(Thr) (R03663, EC 6.1.1.3). Catalysed by threonyl-tRNA synthetase: thrS (SCIM_0550).
- L-Tryptophan => L-Tryptophanyl-tRNA(Trp). ATP + L-Tryptophan + tRNA(Trp) <=> AMP + Diphosphate + L-Tryptophanyl-tRNA(Trp) (R03664, EC 6.1.1.2). Catalysed by tryptophanyl-tRNA synthetase: trpS (SCIM_1697).
- L-Valine => L-Valyl-tRNA(Val). ATP + L-Valine + tRNA(Val) <=> AMP + Diphosphate + L-Valyl-tRNA(Val) (R03665, EC 6.1.1.9). Catalysed by valyl-tRNA synthetase: valS (SCIM_0389).
- L-Aspartate => L-Aspartyl-tRNA(Asp). tRNA(Asp) + L-Aspartate + ATP <=> L-Aspartyl-tRNA(Asp) + Diphosphate + AMP (R05577, EC 6.1.1.12). Catalysed by aspartyl-tRNA synthetase: aspS (SCIM_1636), SCIM_1281.
- L-Glutamate => L-Glutamyl-tRNA(Glu). tRNA(Glu) + L-Glutamate + ATP <=> L-Glutamyl-tRNA(Glu) + Diphosphate + AMP (R05578, EC 6.1.1.24). Catalysed by nondiscriminating glutamyl-tRNA synthetase: gltX.
- L-Serine => L-Seryl-tRNA(Sec). ATP + L-Serine + tRNA(Sec) <=> AMP + Diphosphate + L-Seryl-tRNA(Sec) (R08218, EC 6.1.1.11). Catalysed by seryl-tRNA synthetase: serS.

[Other genes on the map]
- SCIM_tRNA01: tRNA-Ala [K14218]
- SCIM_tRNA22: tRNA-Ala [K14218]
- SCIM_tRNA43: tRNA-Ala [K14218]
- SCIM_tRNA64: tRNA-Ala [K14218]
- SCIM_tRNA67: tRNA-Arg [K14219]
- SCIM_tRNA09: tRNA-Arg [K14219]
- SCIM_tRNA34: tRNA-Arg [K14219]
- SCIM_tRNA56: tRNA-Arg [K14219]
- SCIM_tRNA35: tRNA-Arg [K14219]
- SCIM_tRNA27: tRNA-Arg [K14219]
- SCIM_tRNA30: tRNA-Arg [K14219]
- SCIM_tRNA23: tRNA-Asn [K14220]
- SCIM_tRNA65: tRNA-Asn [K14220]
- SCIM_tRNA03: tRNA-Asp [K14221]
- SCIM_tRNA41: tRNA-Asp [K14221]
- SCIM_tRNA62: tRNA-Asp [K14221]
- SCIM_tRNA19: tRNA-Cys [K14222]
- SCIM_tRNA29: tRNA-Gln [K14223]
- SCIM_tRNA46: tRNA-Gln [K14223]
- SCIM_tRNA66: tRNA-Glu [K14224]
- SCIM_tRNA07: tRNA-Gly [K14225]
- SCIM_tRNA37: tRNA-Gly [K14225]
- SCIM_tRNA58: tRNA-Gly [K14225]
- SCIM_tRNA16: tRNA-Gly [K14225]
- SCIM_tRNA47: tRNA-His [K14226]
- SCIM_tRNA17: tRNA-Ile [K14227]
- SCIM_tRNA45: tRNA-Leu [K14228]
- SCIM_tRNA25: tRNA-Leu [K14228]
- SCIM_tRNA05: tRNA-Leu [K14228]
- SCIM_tRNA60: tRNA-Leu [K14228]
- SCIM_tRNA39: tRNA-Leu [K14228]
- SCIM_tRNA24: tRNA-Leu [K14228]
- SCIM_tRNA08: tRNA-Leu [K14228]
- SCIM_tRNA57: tRNA-Leu [K14228]
- SCIM_tRNA36: tRNA-Leu [K14228]
- SCIM_tRNA21: tRNA-Leu [K14228]
- SCIM_tRNA04: tRNA-Lys [K14229]
- SCIM_tRNA40: tRNA-Lys [K14229]
- SCIM_tRNA61: tRNA-Lys [K14229]
- SCIM_tRNA44: tRNA-Lys [K14229]
- SCIM_tRNA14: tRNA-Met [K14230]
- SCIM_tRNA51: tRNA-Met [K14230]
- SCIM_tRNA11: tRNA-Met [K14230]
- SCIM_tRNA54: tRNA-Met [K14230]
- SCIM_tRNA12: tRNA-Met [K14230]
- SCIM_tRNA53: tRNA-Met [K14230]
- SCIM_tRNA15: tRNA-Phe [K14231]
- SCIM_tRNA50: tRNA-Phe [K14231]
- SCIM_tRNA10: tRNA-Pro [K14232]
- SCIM_tRNA33: tRNA-Pro [K14232]
- SCIM_tRNA55: tRNA-Pro [K14232]
- SCIM_tRNA13: tRNA-Ser [K14233]
- SCIM_tRNA52: tRNA-Ser [K14233]
- SCIM_tRNA18: tRNA-Ser [K14233]
- SCIM_tRNA20: tRNA-Ser [K14233]
- SCIM_tRNA32: tRNA-Ser [K14233]
- SCIM_tRNA06: tRNA-Thr [K14234]
- SCIM_tRNA59: tRNA-Thr [K14234]
- SCIM_tRNA38: tRNA-Thr [K14234]
- SCIM_tRNA26: tRNA-Thr [K14234]
- SCIM_tRNA31: tRNA-Thr [K14234]
- SCIM_tRNA48: tRNA-Trp [K14235]
- SCIM_tRNA49: tRNA-Tyr [K14236]
- SCIM_tRNA28: tRNA-Tyr [K14236]
- SCIM_tRNA02: tRNA-Val [K14237]
- SCIM_tRNA63: tRNA-Val [K14237]
- SCIM_tRNA42: tRNA-Val [K14237]
